DTTP biosynthesis in Pseudomonas chlororaphis

Class: Pyrimidine metabolism. Proteins placed by automatic annotation (unreviewed entries).

Member: thymidylate synthase (EC 2.1.1.45). Genes: thyA (VM99_06930, A0A0G3GE35)
  dUMP + (6R)-5,10-methylene-5,6,7,8-tetrahydrofolate = 7,8-dihydrofolate + dTMP [RHEA:12104]
